# Base excision repair - Mycobacterium liflandii
KEGG pathway mli03410
Organism: Mycobacterium liflandii (Prokaryotes > Bacteria > Actinomycetota > Mycobacterium)
Projected from a reference pathway through KEGG orthologs, so not all of it need apply to this organism.
Class: Genetic Information Processing > Replication and repair

Base excision repair (BER) is the predominant DNA damage repair pathway for the processing of small base lesions, derived from oxidation and alkylation damages. BER is normally defined as DNA repair initiated by lesion-specific DNA glycosylases and completed by either of the two sub-pathways: short-patch BER where only one nucleotide is replaced and long-patch BER where 2-13 nucleotides are replaced. Each sub-pathway of BER relies on the formation of protein complexes that assemble at the site of the DNA lesion and facilitate repair in a coordinated fashion. This process of complex formation appears to provide an increase in specificity and efficiency to the BER pathway, thereby facilitating the maintenance of genome integrity by preventing the accumulation of highly toxic repair intermediates.

## Genes
* xthA (MULP_00745): exodeoxyribonuclease III protein XthA [K01142; EC 3.1.11.2]
* end (MULP_01121): endonuclease IV [K01151; EC 3.1.21.2]
* tagA (MULP_04401): DNA-3-methyladenine glycosylase I TagA [K01246; EC 3.2.2.20]
* ligA (MULP_01848): NAD-dependent DNA ligase LigA [K01972; EC 6.5.1.2]
* polA (MULP_03184): DNA polymerase I PolA [K02335; EC 2.7.7.7]
* mutY (MULP_05347): adenine DNA glycosylase MutY [K03575; EC 3.2.2.31]
* ung (MULP_01893): uracil-DNA glycosylase Ung [K03648; EC 3.2.2.27]
* mpg (MULP_03126): 3-methyladenine DNA glycosylase, Mpg [K03652; EC 3.2.2.21]
* nei (MULP_01396): endonuclease VIII Nei [K05522; EC 3.2.2.-, 4.2.99.18]
* MULP_04048: formamidopyrimidine-DNA glycosylase [K05522; EC 3.2.2.-, 4.2.99.18]
* fpg (MULP_01940): formamidopyrimidine-DNA glycosylase Fpg [K10563; EC 3.2.2.23, 4.2.99.18]
* MULP_04776: formamidopyrimidine-DNA glycosylase [K10563; EC 3.2.2.23, 4.2.99.18]
* nth (MULP_05438): endonuclease III Nth [K10773; EC 3.2.2.-, 4.2.99.18]
* alkA (MULP_04246): Ada regulatory protein AlkA [K13529; EC 3.2.2.21]
* MULP_00023: glycosylase [K21929; EC 3.2.2.27]
* MULP_04353: Uracil DNA glycosylase superfamily [K21929; EC 3.2.2.27]
